DNA damage response > DNA damage sensing and signalling > DNA damage checkpoint activation > ATR-ATRIP DNA damage sensor complex
Zostera marina, MapMan bin assignment (PLAZA 5.0)

Identifier: 14.1.3.1
Parent bin: DNA damage response > DNA damage sensing and signalling > DNA damage checkpoint activation
Child terms with annotated genes: DNA damage response > DNA damage sensing and signalling > DNA damage checkpoint activation > ATR-ATRIP DNA damage sensor complex > kinase component ATR (1)

DNA damage response > DNA damage sensing and signalling > DNA damage checkpoint activation > ATR-ATRIP DNA damage sensor complex > kinase component ATR (1):
Zosma06g11630
